Chlorella Ohadii GEM (fayazsoleymani/c_ohadii_GEM): Reactions with no subsystem (part 3 of 4)
Organism: Chlorella ohadii
744 reactions and 552 genes.

reaction | equation | compartment | EC | gene rule | PMID
RXN-14125 | H2O + 4-phosphooxy-L-threonine → 4-hydroxy-L-threonine + phosphate | cytoplasm | - | KAI7835372.1 | -
lanosterol 14a-demethylase;lanosterol 14alpha-demethylase | 3 oxygen + 3 Red-NADPH-Hemoprotein-Reductases + lanosterol → 4,4-dimethyl-5-alpha-cholesta-8,14,24-trien-3-beta-ol + H+ + 4 H2O + 3 Ox-NADPH-Hemoprotein-Reductases + formate | endoplasmicReticulum | 1.14.14.154 | KAI7840258.1 | -
squalene synthase | H+ + NADH-P-OR-NOP + 2 (2E,6E)-farnesyl diphosphate → squalene + 2 diphosphate + NAD-P-OR-NOP | endoplasmicReticulum | 2.5.1.21 | KAI7843282.1 | -
diamine oxidase | cadaverine + oxygen + H2O → ammonium + 5-aminopentanal + hydrogen peroxide | cytoplasm | 1.4.3.21 | KAI7844182.1 or KAI7844054.1 | -
9-cis-Violaxanthin:9-cis-epoxycarotenoid dioxygenase | 9-cis-violaxanthin + oxygen → 2-cis,4-trans-xanthoxin + (3S,5R,6S)-5,6-epoxy-3-hydroxy-5,6-dihydro-12'-apo-beta-caroten-12'-al | cytoplasm | 1.13.11.51 | KAI7842792.1 | -
trans-2-enoyl-CoA reductase | NADPH + H+ + TRANS-D2-ENOYL-COA → NADP+ + Saturated-Fatty-Acyl-CoA | cytoplasm | 1.3.1.38 | KAI7836141.1 or KAI7836759.1 or KAI7836957.1 or KAI7843303.1 | -
cholesterol,NADPH:oxygen oxidoreductase (24-hydroxylating) | Red-NADPH-Hemoprotein-Reductases + oxygen + cholesterol → (24S)-24-hydroxycholesterol + Ox-NADPH-Hemoprotein-Reductases + H2O | mitochondrion | 1.14.14.25 | KAI7836150.1 or KAI7840956.1 | -
cobinamide adenosyltransferase | 2 cob(II)inamide + Reduced-Flavoproteins + 2 ATP → 2 adenosylcobinamide + Oxidized-Flavoproteins + 2 triphosphate + 2 H+ | endoplasmicReticulum | 2.5.1.17 | KAI7843305.1 | -
pheophorbide-a,NADPH:oxygen oxidoreductase (biladiene-forming) | pheophorbide a + 2 H+ + oxygen + 2 Reduced-ferredoxins → red chlorophyll catabolite + 2 Oxidized-ferredoxins | chloroplast | 1.14.15.17 | KAI7840725.1 | -
CCA tRNA nucleotidyltransferase | tRNA-precursors + ATP + 2 CTP → 3 diphosphate + tRNAs-with-CCA | cytoplasm | 2.7.7.72 | KAI7837314.1 | -
tRNAIle-lysidine synthetase | Cytidine-34-tRNAIle2 + L-lysine + ATP → AMP + Lysidine-tRNA-Ile2 + diphosphate + 2 H+ | cytoplasm | 6.3.4.19 | KAI7843830.1 | -
cucurbitadienol synthase | (3S)-2,3-epoxy-2,3-dihydrosqualene → cucurbitadienol | endoplasmicReticulum | 5.4.99.33 | KAI7837939.1 | -
camelliol C synthase | (3S)-2,3-epoxy-2,3-dihydrosqualene → camelliol C | endoplasmicReticulum | 5.4.99.38 | KAI7837939.1 | -
lupan-3beta,20-diol synthase | (3S)-2,3-epoxy-2,3-dihydrosqualene + H2O → lupan-3beta,20-diol | endoplasmicReticulum | 4.2.1.128 | KAI7837939.1 | -
glyoxalase;glyoxalase III | methylglyoxal + H2O → (R)-lactate + H+ | cytoplasm | 4.2.1.130 | KAI7844779.1 | -
leukotriene-C4 gamma-glutamate hydrolase | leukotriene-C4 + H2O → leukotriene-D4 + L-glutamate | mitochondrion | 3.4.19.14 | KAI7838520.1 | -
achilleol B synthase | (3S)-2,3-epoxy-2,3-dihydrosqualene → achilleol B | endoplasmicReticulum | 5.4.99.48 | KAI7837939.1 | -
ATP:1D-myo-inositol-1,4,5-trisphosphate 3,6-phosphotransferase | D-myo-inositol (1,4,5)-trisphosphate + 2 ATP → D-myo-inositol 1,3,4,5,6-pentakisphosphate + 2 H+ + 2 ADP | cytoplasm | 2.7.1.151 | KAI7844711.1 | -
RXN-13398 | 2 NADPH + 2 oxygen + 2 H+ + chlorophyllide a → 2 NADP+ + 3 H2O + chlorophyllide b | cytoplasm | 1.14.13.122 | KAI7841778.1 or KAI7843030.1 | -
L-allo-threonine dehydrogenase | L-allo-threonine + NADP+ → H+ + NADPH + L-2-amino-3-oxobutanoate | chloroplast | - | KAI7841898.1 | -
RXN-16001 | L-allo-threonine + NADP+ → NADPH + CO2 + aminoacetone | chloroplast | 1.1.1.381 | KAI7841898.1 | -
rxn02265 | preuroporphyrinogen → H2O + uroporphyrinogen-I | cytoplasm | - | - | -
rxn12004 | 6-hydroxyhexan-6-olide → 6-oxohexanoate + H+ | cytoplasm | - | - | -
rxn04645 | 3-oxo-L-alanine + H+ → CO2 + 2-aminoacetaldehyde | cytoplasm | - | - | -
RXN-12876 | 2 Cytochromes-C-Oxidized + L-ascorbate → 2 Cytochromes-C-Reduced + H+ + L-dehydro-ascorbate | chloroplast | - | KAI7838973.1 | -
R08976 | C-132-carboxypyropheophorbide a → CO2 + pyropheophorbide a | cytoplasm | - | - | -
ATP:1-phosphatidyl-1D-myo-inositol 5-phosphotransferase | ATP + 1-Phosphatidyl-D-myo-inositol → 1-Phosphatidyl-1D-myo-inositol 5-phosphate + ADP | cytoplasm | - | KAI7839571.1 | -
R544-RXN | (+)-5-oxo-1,2-campholide → [(1R)-2,2,3-Trimethyl-5-oxocyclopent-3-enyl]acetate | cytoplasm | - | - | -
R13091 | (-)-5-Oxo-1,2-campholide → [(1R)-2,2,3-Trimethyl-5-oxocyclopent-3-enyl]acetate | cytoplasm | - | - | -
RXN-17724 | D-Mannose 6-phosphate + H2O → D-Mannose + phosphate | cytoplasm | - | - | -
alanyl aminopeptidase_cytoplasm | H2O + Peptide-with-N-terminal-Alanine → L-alanine + Peptide-Holder-Alternative | cytoplasm | 3.4.11.14, 3.4.11.2 | KAI7837637.1 or KAI7837638.1 or KAI7843848.1 or KAI7843849.1 or KAI7843850.1 | -
galactoside-arabinose galactohydrolase_extracellular | H2O + 3-O-beta-D-galactopyranosyl-D-arabinose → D-ARABINOSE + beta-D-galactopyranose | extracellular | - | KAI7835592.1 or KAI7835594.1 or KAI7835595.1 | -
tRNA-dihydrouridine47 synthase_mitochondrion | H+ + NADH-P-OR-NOP + Uracil47-in-tRNAs → NAD-P-OR-NOP + 56-Dihydrouracil47-in-tRNAs | mitochondrion | 1.3.1.89 | KAI7836422.1 or KAI7845925.1 | -
23S rRNA m2A2503 methyltransferase_mitochondrion | 2 S-adenosyl-L-methionine + 23S-rRNA-adenine-2503 + 2 Reduced-2Fe-2S-Ferredoxins → 5'-deoxyadenosine + L-methionine + S-adenosyl-L-homocysteine + 23S-rRNA-2-methyladenine2503 + 2 Oxidized-2Fe-2S-Ferredoxins | mitochondrion | 2.1.1.192 | KAI7839520.1 or KAI7841118.1 or KAI7844767.1 | -
acyl-coA hydrolase (long chain);Acyl-coenzyme A thioesterase 9, mitochondrial;Cytosolic acyl coenzyme A thioester hydrolase;acyl-CoA thioesterase;S-acyl fatty acid synthase thioesterase, medium chain_mitochondrion | H2O + ACYL-COA → H+ + coenzyme A + Carboxylates | mitochondrion | 3.1.2.20 | KAI7836532.1 or KAI7836665.1 | -
AMP kinase (GTP)_mitochondrion | AMP + GTP → ADP + GDP | mitochondrion | 2.7.4.4 | KAI7845554.1 or KAI7839914.1 | -
D-fructuronate reductase_mitochondrion | H+ + NADPH + FRUCTURONATE → NADP+ + D-mannonate | mitochondrion | - | KAI7837636.1 or KAI7840079.1 | -
3-hydroxyacyl-CoA dehydrogenase;long-chain-enoyl-CoA hydratase_endoplasmicReticulum | H2O + Long-Chain-Trans-23-Dehydroacyl-CoA → Long-Chain-3S-Hydroxyacyl-CoAs | endoplasmicReticulum | 4.2.1.17 | KAI7838795.1 or KAI7835999.1 | -
lactulose galactohydrolase_extracellular | H2O + lactulose → beta-D-galactopyranose + Fructofuranose | extracellular | - | KAI7835592.1 or KAI7835594.1 or KAI7835595.1 | -
methionine sulfoxide reductase;methionine-S-sulfoxide reductase_mitochondrion | L-methionine-(S)-S-oxide + Red-Thioredoxin → L-methionine + H2O + Ox-Thioredoxin | mitochondrion | 1.8.4.13 | KAI7836553.1 or KAI7835671.1 | -
lipoyl-protein ligase_chloroplast | Gcv-H + Lipoyl-ACPs → H+ + Acyl-carrier protein + PROTEIN-LIPOYLLYSINE | chloroplast | - | KAI7838568.1 or KAI7845646.1 | -
tRXN_ACP_ch_mi | Acyl-carrier protein [chloroplast] → Acyl-carrier protein [mitochondrion] | several | - | - | -
protein-methionine-S-oxide reductase_mitochondrion | Red-Thioredoxin + Protein-L-methionine-S-S-oxides → H2O + Ox-Thioredoxin + Protein-L-methionine | mitochondrion | 1.8.4.11 | KAI7836553.1 or KAI7835671.1 | -
NADH-cytochrome b5 reductase;NADH-dependent cytochrome b5 reductase_endoplasmicReticulum | 2 FERRICYTOCHROME-B5 + NADH → 2 FERROCYTOCHROME-B5 + H+ + NAD+ | endoplasmicReticulum | 1.6.2.2 | KAI7836438.1 and KAI7837674.1 and KAI7840794.1 | -
photosystem I_chloroplast | H+ + NADP+ + 2 E- → NADPH | chloroplast | - | KAI7837908.1 and KAI7838123.1 and KAI7839938.1 and KAI7843186.1 and KAI7843890.1 and KAI7844617.1 and KAI7845648.1 | -
calcium-transporting ATPase;plasma membrane Ca2+-ATPase;plasma membrane calcium-transporting ATPase;plastid envelope ATPase;calmodulin-stimulated calcium-ATPase_lysosomeVacuole | ATP + H2O → H+ + ADP + phosphate + Ca2+ | lysosomeVacuole | 7.2.2.10 | KAI7839165.1 or KAI7841822.1 or KAI7842653.1 or KAI7845370.1 | -
CERAMIDE-KINASE-RXN_mitochondrion | ATP + Ceramides → ADP + H+ + CPD-502 | mitochondrion | 2.7.1.138 | KAI7840194.1 or KAI7843397.1 | -
5-hydroxy-ferulate coenzyme A ligase_lysosomeVacuole | ATP + coenzyme A + 5-hydroxyferulate → AMP + diphosphate + 5-hydroxy-feruloyl-CoA | lysosomeVacuole | 6.2.1.12 | KAI7840018.1 or KAI7843602.1 or KAI7846029.1 or KAI7843215.1 | -
tRXN_2-C-METHYL-D-ERYTHRITOL-4-PHOSPHATE_mi_ch | 2-C-methyl-D-erythritol 4-phosphate [mitochondrion] → 2-C-methyl-D-erythritol 4-phosphate [chloroplast] | several | - | - | -
tRXN_2-PHOSPHO-4-CYTIDINE-5-DIPHOSPHO-2-C-MET_mi_ch | 2-phospho-4-(cytidine 5'-diphospho)-2-C-methyl-D-erythritol [mitochondrion] → 2-phospho-4-(cytidine 5'-diphospho)-2-C-methyl-D-erythritol [chloroplast] | several | - | - | -
tRXN_3-oxo-stearoyl-ACPs_cy_ch | 3-oxo-stearoyl-ACPs [cytoplasm] → 3-oxo-stearoyl-ACPs [chloroplast] | several | - | - | -
tRXN_4-AMINO-BUTYRATE_cy_en | 4-aminobutanoate [cytoplasm] → 4-aminobutanoate [endoplasmicReticulum] | several | - | - | -
RXN-14209_endoplasmicReticulum | 2 H+ + NADPH + 4-aminobutanoate → H2O + NADP+ + 4-aminobutanal | endoplasmicReticulum | - | KAI7838277.1 or KAI7843054.1 or KAI7843680.1 or KAI7845087.1 | -
tRXN_4-AMINO-BUTYRALDEHYDE_en_cy | 4-aminobutanal [endoplasmicReticulum] → 4-aminobutanal [cytoplasm] | several | - | - | -
tRXN_4-AMINO-BUTYRALDEHYDE_en_mi | 4-aminobutanal [endoplasmicReticulum] → 4-Aminobutanal [mitochondrion] | several | - | - | - Closed in the default model.
RXN-14209_mitochondrion | H2O + NADP+ + 4-Aminobutanal → 2 H+ + NADPH + GABA | mitochondrion | - | KAI7838277.1 or KAI7843054.1 or KAI7845087.1 | - Closed in the default model.
tRXN_4-AMINO-BUTYRATE_mi_en | GABA [mitochondrion] → 4-aminobutanoate [endoplasmicReticulum] | several | - | - | - Closed in the default model.
RXN-14209_endoplasmicReticulum | H2O + NADP+ + 4-aminobutanal → 2 H+ + NADPH + 4-aminobutanoate | endoplasmicReticulum | - | KAI7843680.1 | - Closed in the default model.
tRXN_4-CYTIDINE-5-DIPHOSPHO-2-C_ch_mi | 4-(cytidine 5'-diphospho)-2-C-methyl-D-erythritol [chloroplast] → 4-(cytidine 5'-diphospho)-2-C-methyl-D-erythritol [mitochondrion] | several | - | - | -
tRXN_5-AMINO-LEVULINATE_ch_th | 5-aminolevulinate [chloroplast] → 5-aminolevulinate [thylakoidPlastid] | several | - | - | -
tRXN_5-P-BETA-D-RIBOSYL-AMINE_mi_ch | 5-phospho-beta-D-ribosylamine [mitochondrion] → 5-phospho-beta-D-ribosylamine [chloroplast] | several | - | - | -
tRXN_5-PHOSPHORIBOSYL-5-AMINOIMIDAZOLE_ch_ex | 5-amino-1-(5-phospho-beta-D-ribosyl)imidazole [chloroplast] → 5-amino-1-(5-phospho-beta-D-ribosyl)imidazole [extracellular] | several | - | - | -
tRXN_ADENYLOSUCC_cy_ch | adenylo-succinate [cytoplasm] → adenylo-succinate [chloroplast] | several | - | - | -
tRXN_AMMONIA_cy_ch | ammonia [cytoplasm] → ammonia [chloroplast] | several | - | - | -
tRXN_AMMONIUM_cy_ex | ammonium [cytoplasm] → ammonium [extracellular] | several | - | - | -
tRXN_C05758_ch_cy | trans-Dodec-2-enoyl-[acp] [chloroplast] → trans-Dodec-2-enoyl-[acp] [cytoplasm] | several | - | - | -
tRXN_C16330_cy_en | 3-Oxo-OPC8-CoA [cytoplasm] → 3-Oxo-OPC8-CoA [endoplasmicReticulum] | several | - | - | -
tRXN_C16_0-chain_cy_ex | FA 16:0 chain [cytoplasm] → FA 16:0 chain [extracellular] | several | - | - | -
tRXN_C18_1-chain_cy_ex | FA 18:1(9Z) chain [cytoplasm] → FA 18:1(9Z) chain [extracellular] | several | - | - | -
tRXN_C18_3-chain_cy_ex | FA 18:3(9Z,12Z,15Z) chain [cytoplasm] → FA 18:3(9Z,12Z,15Z) chain [extracellular] | several | - | - | -
tRXN_CARBAMOYL-P_cy_mi | carbamoyl phosphate [cytoplasm] → carbamoyl phosphate [mitochondrion] | several | - | - | -
tRXN_CARBAMYUL-L-ASPARTATE_cy_mi | N-carbamoyl-L-aspartate [cytoplasm] → N-carbamoyl-L-aspartate [mitochondrion] | several | - | - | -
tRXN_CARBON-DIOXIDE_cy_en | CO2 [cytoplasm] → CO2 [endoplasmicReticulum] | several | - | - | -
tRXN_CDP-DGp-34_1_ch_cy | [GP1301] CDP-DG(18:1(9Z)/16:0), prokaryotic [chloroplast] → [GP1301] CDP-DG(18:1(9Z)/16:0), prokaryotic [cytoplasm] | several | - | - | -
tRXN_CDP-ETHANOLAMINE_mi_en | CDP-ethanolamine [mitochondrion] → CDP-ethanolamine [endoplasmicReticulum] | several | - | - | -
tRXN_CPD-12575_cy_ch | UDP-alpha-D-glucose [cytoplasm] → UDP-alpha-D-glucose [chloroplast] | several | - | - | -
tRXN_CPD-13357_cy_ch | (2R)-2,3-dihydroxy-3-methylbutanoate [cytoplasm] → (2R)-2,3-dihydroxy-3-methylbutanoate [chloroplast] | several | - | - | -
tRXN_CPD-14553_cy_ch | UDP-alpha-D-galactose [cytoplasm] → UDP-alpha-D-galactose [chloroplast] | several | - | - | -
tRXN_CPD-2190_ch_cy | [GL0501] MGDG(18:3(9Z,12Z,15Z)/16:3(7Z,10Z,13Z)), prokaryotic [chloroplast] → [GL0501] MGDG(18:3(9Z,12Z,15Z)/16:3(7Z,10Z,13Z)), prokaryotic [cytoplasm] | several | - | - | -
tRXN_CPD-8078_ch_cy | [GL0501] MGDG(18:3(9Z,12Z,15Z)/16:2(7Z,10Z)), prokaryotic [chloroplast] → [GL0501] MGDG(18:3(9Z,12Z,15Z)/16:2(7Z,10Z)), prokaryotic [cytoplasm] | several | - | - | -
tRXN_CPD1F-114_cy_ch | all-trans-lycopene [cytoplasm] → all-trans-lycopene [chloroplast] | several | - | - | -
tRXN_CPD1F-115_ch_cy | delta-carotene [chloroplast] → delta-carotene [cytoplasm] | several | - | - | -
tRXN_Charged-GLT-tRNAs_mi_ch | Charged-GLT-tRNAs [mitochondrion] → Charged-GLT-tRNAs [chloroplast] | several | - | - | -
tRXN_D-ERYTHRO-IMIDAZOLE-GLYCEROL-P_ch_cy | D-erythro-1-(imidazol-4-yl)-glycerol 3-phosphate [chloroplast] → D-erythro-1-(imidazol-4-yl)-glycerol 3-phosphate [cytoplasm] | several | - | - | -
tRXN_DGDGp-34_4_4_ch_cy | [GL0501] DGDG(18:3(9Z,12Z,15Z)/16:1(7Z)), prokaryotic [chloroplast] → [GL0501] DGDG(18:3(9Z,12Z,15Z)/16:1(7Z)), prokaryotic [cytoplasm] | several | - | - | -
tRXN_DI-H-OROTATE_mi_cy | (S)-dihydroorotate [mitochondrion] → (S)-dihydroorotate [cytoplasm] | several | - | - | -
(S)-dihydroorotate:NADP+ oxidoreductase | NADP+ + (S)-dihydroorotate → NADPH + H+ + orotate | cytoplasm | 1.3.1.15 | - | -
tRXN_OROTATE_cy_th | orotate [cytoplasm] → orotate [thylakoidPlastid] | several | - | - | -
tRXN_G3P_cy_ch | 3-phospho-D-glycerate [cytoplasm] → 3-phospho-D-glycerate [chloroplast] | several | - | - | -
tRXN_GERANYLGERANYL-PP_th_ch | geranylgeranyl diphosphate [thylakoidPlastid] → geranylgeranyl diphosphate [chloroplast] | several | - | - | -
tRXN_GERANYLGERANYL-PP_th_mi | geranylgeranyl diphosphate [thylakoidPlastid] → geranylgeranyl diphosphate [mitochondrion] | several | - | - | -
phytoene synthase;15-cis-phytoene synthase | 2 geranylgeranyl diphosphate → 2 diphosphate + 15-cis-phytoene | mitochondrion | 2.5.1.32 | KAI7840748.1 | -
tRXN_CPD-12321_mi_cy | 15-cis-phytoene [mitochondrion] → 15-cis-phytoene [cytoplasm] | several | - | - | -
tRXN_INDOLE-3-GLYCEROL-P_ch_mi | (1S,2R)-1-C-(indol-3-yl)glycerol 3-phosphate [chloroplast] → (1S,2R)-1-C-(indol-3-yl)glycerol 3-phosphate [mitochondrion] | several | - | - | -
tryptophan synthase_mitochondrion | L-serine + (1S,2R)-1-C-(indol-3-yl)glycerol 3-phosphate → H2O + D-glyceraldehyde 3-phosphate + L-tryptophan | mitochondrion | 4.2.1.20 | KAI7835543.1 and KAI7836043.1 and KAI7841206.1 | -
tRXN_TRP_mi_cy | L-tryptophan [mitochondrion] → L-tryptophan [cytoplasm] | several | - | - | -
tRXN_L-HISTIDINOL-P_cy_ch | L-histidinol phosphate [cytoplasm] → L-histidinol phosphate [chloroplast] | several | - | - | -
tRXN_L-ORNITHINE_cy_mi | L-ornithine [cytoplasm] → L-ornithine [mitochondrion] | several | - | - | -
tRXN_LL-DIAMINOPIMELATE_mi_ch | L,L-diaminopimelate [mitochondrion] → L,L-diaminopimelate [chloroplast] | several | - | - | -
tRXN_LPAp-C18_1_ch_cy | [GP1005] LPA(18:1(9Z)/0:0), prokaryotic [chloroplast] → [GP1005] LPA(18:1(9Z)/0:0), prokaryotic [cytoplasm] | several | - | - | -
tRXN_MG-PROTOPORPHYRIN-MONOMETHYL-ESTER_cy_th | magnesium-protoporphyrin IX 13-monomethyl ester [cytoplasm] → magnesium-protoporphyrin IX 13-monomethyl ester [thylakoidPlastid] | several | - | - | -
magnesium-protoporphyrin IX monomethyl ester [oxidative] cyclase | 2 H+ + 3 oxygen + 3 NADPH + magnesium-protoporphyrin IX 13-monomethyl ester → 5 H2O + 3 NADP+ + 3,8-divinyl protochlorophyllide a | thylakoidPlastid | 1.14.13.81 | KAI7840821.1 | -
tRXN_DIVINYL-PROTOCHLOROPHYLLIDE-A_th_mi | 3,8-divinyl protochlorophyllide a [thylakoidPlastid] → 3,8-divinyl protochlorophyllide a [mitochondrion] | several | - | - | -
3,8-divinyl protochlorophyllide a 8-vinyl-reductase (NADPH);3,8-divinyl protochlorophyllide 8-vinyl reductase | 3,8-divinyl protochlorophyllide a + H+ + NADPH → protochlorophyllide a + NADP+ | mitochondrion | 1.3.1.75 | KAI7839258.1 | -
tRXN_MONO-VINYL-PROTOCHLOROPHYLLIDE-A_mi_en | protochlorophyllide a [mitochondrion] → protochlorophyllide a [endoplasmicReticulum] | several | - | - | -
protochlorophyllide oxidoreductase | H+ + NADPH + hn + protochlorophyllide a → NADP+ + chlorophyllide a | endoplasmicReticulum | 1.3.1.33 | KAI7840751.1 | -
tRXN_CHLOROPHYLLIDE-A_en_th | chlorophyllide a [endoplasmicReticulum] → chlorophyllide a [thylakoidPlastid] | several | - | - | -
tRXN_CHLOROPHYLLIDE-A_en_ch | chlorophyllide a [endoplasmicReticulum] → chlorophyllide a [chloroplast] | several | - | - | - Closed in the default model.
tRXN_DIVINYL-PROTOCHLOROPHYLLIDE-A_th_en | 3,8-divinyl protochlorophyllide a [thylakoidPlastid] → 3,8-divinyl protochlorophyllide a [endoplasmicReticulum] | several | - | - | -
tRXN_MGDG34-backbone_cy_ex | MGDG C34 backbone [cytoplasm] → MGDG C34 backbone [extracellular] | several | - | - | -
tRXN_MGDGp-34_5_1_ch_cy | [GL0501] MGDG(18:2(9Z,12Z)/16:3(4Z,7Z,10Z)), prokaryotic [chloroplast] → [GL0501] MGDG(18:2(9Z,12Z)/16:3(4Z,7Z,10Z)), prokaryotic [cytoplasm] | several | - | - | -
tRXN_MGDGp-34_7_ch_cy | [GL0501] MGDG(18:3(9Z,12Z,15Z)/16:4(4Z,7Z,10Z,13Z)), prokaryotic [chloroplast] → [GL0501] MGDG(18:3(9Z,12Z,15Z)/16:4(4Z,7Z,10Z,13Z)), prokaryotic [cytoplasm] | several | - | - | -
tRXN_MYO-INOSITOL_cy_ch | myo-inositol [cytoplasm] → myo-inositol [chloroplast] | several | - | - | -
tRXN_N-5-PHOSPHORIBOSYL-ANTHRANILATE_cy_ch | N-(5-phosphoribosyl)-anthranilate [cytoplasm] → N-(5-phosphoribosyl)-anthranilate [chloroplast] | several | - | - | -
tRXN_OXIDIZED-GLUTATHIONE_mi_cy | glutathione disulfide [mitochondrion] → glutathione disulfide [cytoplasm] | several | - | - | -
glutathione:NAD+ oxidoreductase | NADH + H+ + glutathione disulfide → 2 glutathione + NAD+ | cytoplasm | - | KAI7842087.1 and KAI7845496.1 | -
peroxiredoxin | 2 glutathione + Alkyl-Hydro-Peroxides → H2O + glutathione disulfide + Alcohols | cytoplasm | 1.11.1.27 | KAI7836612.1 | -
tRXN_GLUTATHIONE_cy_mi | glutathione [cytoplasm] → glutathione [mitochondrion] | several | - | - | -
tRXN_PA-32_0_ch_mi | [GP1001] PA(16:0/16:0), prokaryotic [chloroplast] → [GP1001] PA(16:0/16:0), prokaryotic [mitochondrion] | several | - | - | -
tRXN_PA-32_0_ch_cy | [GP1001] PA(16:0/16:0), prokaryotic [chloroplast] → [GP1001] PA(16:0/16:0), prokaryotic [cytoplasm] | several | - | - | -
tRXN_PA-36_2_3_en_cy | [GP1001] PA(18:1(9Z)/18:1(9Z)) [endoplasmicReticulum] → [GP1001] PA(18:1(9Z)/18:1(9Z)) [cytoplasm] | several | - | - | -
tRXN_PAPS_cy_mi | 3'-phosphoadenylyl-sulfate [cytoplasm] → 3'-phosphoadenylyl-sulfate [mitochondrion] | several | - | - | -
3'-Phospho-5'-adenylyl sulfate 3'(2')-phosphohydrolase | H2O + 3'-phosphoadenylyl-sulfate → adenosine 5'-phosphosulfate + phosphate | mitochondrion | - | KAI7841336.1 | -
tRXN_PAp-34_1_ch_mi | [GP1001] PA(18:1(9Z)/16:0), prokaryotic [chloroplast] → [GP1001] PA(18:1(9Z)/16:0), prokaryotic [mitochondrion] | several | - | - | -
tRXN_PAp-34_1_ch_cy | [GP1001] PA(18:1(9Z)/16:0), prokaryotic [chloroplast] → [GP1001] PA(18:1(9Z)/16:0), prokaryotic [cytoplasm] | several | - | - | -
tRXN_PE-36_3_1_en_th | [GP0201] PE(18:0/18:3(5Z,9Z,12Z)) [endoplasmicReticulum] → [GP0201] PE(18:0/18:3(5Z,9Z,12Z)) [thylakoidPlastid] | several | - | - | -
tRXN_PE-36_4_1_en_cy | [GP0201] PE(18:1(9Z)/18:3(5Z,9Z,12Z)) [endoplasmicReticulum] → [GP0201] PE(18:1(9Z)/18:3(5Z,9Z,12Z)) [cytoplasm] | several | - | - | -
tRXN_PE36-backbone_cy_ex | PE backbone [cytoplasm] → PE backbone [extracellular] | several | - | - | -
tRXN_PGPp-34_1_ch_cy | [GP0501] PGP(18:1(9Z)/16:0), prokaryotic [chloroplast] → [GP0501] PGP(18:1(9Z)/16:0), prokaryotic [cytoplasm] | several | - | - | -
tRXN_PGpl-34_4_ch_cy | [GP0401] PG(18:3(9Z,12Z,15Z)/16:1(3E)), prokaryotic [chloroplast] → [GP0401] PG(18:3(9Z,12Z,15Z)/16:1(3E)), prokaryotic [cytoplasm] | several | - | - | -
tRXN_PHENYL-PYRUVATE_ch_cy | 3-phenyl-2-oxopropanoate [chloroplast] → 3-phenyl-2-oxopropanoate [cytoplasm] | several | - | - | -
tRXN_PHOSPHO-ENOL-PYRUVATE_cy_mi | phosphoenolpyruvate [cytoplasm] → phosphoenolpyruvate [mitochondrion] | several | - | - | -
tRXN_PHOSPHO-ENOL-PYRUVATE_cy_ch | phosphoenolpyruvate [cytoplasm] → phosphoenolpyruvate [chloroplast] | several | - | - | -
tRXN_PHOSPHORIBOSYL-ATP_th_cy | 1-(5-phospho-beta-D-ribosyl)-ATP [thylakoidPlastid] → 1-(5-phospho-beta-D-ribosyl)-ATP [cytoplasm] | several | - | - | -
tRXN_PI-34_1_ch_cy | [GP0601] PI(18:1(9Z)/16:0) [chloroplast] → [GP0601] PI(18:1(9Z)/16:0) [cytoplasm] | several | - | - | -
tRXN_PRPP_cy_mi | 5-phospho-alpha-D-ribose 1-diphosphate [cytoplasm] → 5-phospho-alpha-D-ribose 1-diphosphate [mitochondrion] | several | - | - | -
tRXN_PRPP_cy_th | 5-phospho-alpha-D-ribose 1-diphosphate [cytoplasm] → 5-phospho-alpha-D-ribose 1-diphosphate [thylakoidPlastid] | several | - | - | -
tRXN_Pi_ch_mi | phosphate [chloroplast] → phosphate [mitochondrion] | several | - | - | -
tRXN_Plastoquinols_th_ch | Plastoquinols [thylakoidPlastid] → Plastoquinols [chloroplast] | several | - | - | -
tRXN_RIBOSE-5P_ch_cy | RIBOSE-5P [chloroplast] → RIBOSE-5P [cytoplasm] | several | - | - | -
tRXN_SQDGp-32_0_ch_cy | [GL0501] SQDG(16:0/16:0), prokaryotic [chloroplast] → [GL0501] SQDG(16:0/16:0), prokaryotic [cytoplasm] | several | - | - | -
tRXN_SQDGp-34_3_ch_cy | [GL0501] SQDG(18:3(9Z,12Z,15Z)/16:0), prokaryotic [chloroplast] → [GL0501] SQDG(18:3(9Z,12Z,15Z)/16:0), prokaryotic [cytoplasm] | several | - | - | -
tRXN_STEARIC_ACID_cy_en | stearate [cytoplasm] → stearate [endoplasmicReticulum] | several | - | - | -
tRXN_Stearoyl-ACPs_ch_cy | Stearoyl-ACPs [chloroplast] → Stearoyl-ACPs [cytoplasm] | several | - | - | -
tRXN_Stearoyl-ACPs_ch_th | Stearoyl-ACPs [chloroplast] → Stearoyl-ACPs [thylakoidPlastid] | several | - | - | -
tRXN_VAL_mi_cy | L-valine [mitochondrion] → L-valine [cytoplasm] | several | - | - | -
tRXN_WATER_cy_th | H2O [cytoplasm] → H2O [thylakoidPlastid] | several | - | - | -
tRXN_ATP_cy_th | ATP [cytoplasm] → ATP [thylakoidPlastid] | several | - | - | -
tRXN_ATP_cy_en | ATP [cytoplasm] → ATP [endoplasmicReticulum] | several | - | - | -
tRXN_AMP_mi_cy | AMP [mitochondrion] → AMP [cytoplasm] | several | - | - | -
tRXN_PPI_mi_cy | diphosphate [mitochondrion] → diphosphate [cytoplasm] | several | - | - | -
tRXN_PROTON_th_en | H+ [thylakoidPlastid] → H+ [endoplasmicReticulum] | several | - | - | -
tRXN_OXYGEN-MOLECULE_th_ch | oxygen [thylakoidPlastid] → oxygen [chloroplast] | several | - | - | -
tRXN_CO-A_mi_en | coenzyme A [mitochondrion] → coenzyme A [endoplasmicReticulum] | several | - | - | -
tRXN_Pi_en_mi | phosphate [endoplasmicReticulum] → phosphate [mitochondrion] | several | - | - | -
tRXN_NADPH_en_th | NADPH [endoplasmicReticulum] → NADPH [thylakoidPlastid] | several | - | - | -
tRXN_CARBON-DIOXIDE_mi_en | CO2 [mitochondrion] → CO2 [endoplasmicReticulum] | several | - | - | -
tRXN_AMP_ch_cy | AMP [chloroplast] → AMP [cytoplasm] | several | - | - | -
tRXN_PPI_th_cy | diphosphate [thylakoidPlastid] → diphosphate [cytoplasm] | several | - | - | -
tRXN_NAD_ch_en | NAD+ [chloroplast] → NAD+ [endoplasmicReticulum] | several | - | - | -
tRXN_S-ADENOSYLMETHIONINE_mi_cy | S-adenosyl-L-methionine [mitochondrion] → S-adenosyl-L-methionine [cytoplasm] | several | - | - | -
18S rRNA (guanine1575-N7)-methyltransferase | Guanine1575-in-18StRNAs + S-adenosyl-L-methionine → S-adenosyl-L-homocysteine + N7-methylGuanine1575-in-18StRNAs | cytoplasm | 2.1.1.309 | KAI7840374.1 | -
16S rRNA m4C1402 methyltransferase | 16S-rRNA-cytidine1402 + S-adenosyl-L-methionine → 16S-rRNA-N4-methylcytidine1402 + S-adenosyl-L-homocysteine + H+ | cytoplasm | 2.1.1.199 | KAI7835567.1 | -
tRNA m2A37 methyltransferase | 2 Reduced-2Fe-2S-Ferredoxins + 2 S-adenosyl-L-methionine + tRNA-adenine-37 → S-adenosyl-L-homocysteine + 2 Oxidized-2Fe-2S-Ferredoxins + tRNA-2methyladenine-37 + 5'-deoxyadenosine + L-methionine | cytoplasm | - | KAI7839520.1 or KAI7841118.1 or KAI7844767.1 | -
tRNA (guanine9-N1)-methyltransferase | Guanine9-in-tRNA + S-adenosyl-L-methionine → S-adenosyl-L-homocysteine + tRNA-Containing-N1-Methylguanine-9 + H+ | cytoplasm | 2.1.1.221 | KAI7843878.1 | -
[histone-H3]-lysine-36 N-methyltransferase | Histone-H3-K36m2 + S-adenosyl-L-methionine → S-adenosyl-L-homocysteine + Histone-H3-K36m3 + H+ | cytoplasm | - | KAI7837194.1 or KAI7838164.1 | -
31-O-demethyl-FK506 methyltransferase | 31-O-desmethylFK-506 + S-adenosyl-L-methionine → S-adenosyl-L-homocysteine + FK-506 + H+ | cytoplasm | - | KAI7846396.1 | -
Protein-L-isoaspartate(D-aspartate) O-methyltransferase;L-isoaspartate protein carboxylmethyltransferase | PROTEIN-L-BETA-ISOASPARTATES + S-adenosyl-L-methionine → S-adenosyl-L-homocysteine + PROTEIN-L-BETA-ISOSPARTATE-METHYL-ESTERS | cytoplasm | 2.1.1.77 | KAI7835894.1 or KAI7837868.1 or KAI7841060.1 | -
[histone-H3]-lysine-27 N-methyltransferase;Histone-lysine N-methyltransferase EZH1 | Histone-H3-K27 + 3 S-adenosyl-L-methionine → 3 S-adenosyl-L-homocysteine + Histone-H3-K27m3 + 3 H+ | cytoplasm | 2.1.1.356 | KAI7841684.1 | -
23S rRNA m5C1962 methyltransferase | 23S-rRNA-cytosine-1962 + S-adenosyl-L-methionine → 23S-rRNA-5-methylcytosine1962 + S-adenosyl-L-homocysteine + H+ | cytoplasm | 2.1.1.191 | KAI7837446.1 | -
[protein]-omega-NG-methyl-arginine N'-methyltransferase | Protein-N-omega-methyl-arginine + S-adenosyl-L-methionine → S-adenosyl-L-homocysteine + Protein-N-Nprime-omega-dimethyl-arginine + H+ | cytoplasm | - | KAI7844993.1 | -
25S rRNA (cytosine2870-C5)-methyltransferase | Cytosine2870-in-25S-rRNA + S-adenosyl-L-methionine → 5-methylcytosine2870-in-25S-rRNA + S-adenosyl-L-homocysteine + H+ | cytoplasm | 2.1.1.310 | KAI7839240.1 | -
tRNA m6t6A37 methyltransferase | S-adenosyl-L-methionine + N6-L-threonylcarbamoyladenine37-tRNAs → S-adenosyl-L-homocysteine + N6-met-threonylcarbamoyl-A37-tRNAs + H+ | cytoplasm | - | KAI7842910.1 | -
DNA (cytosine-5) methyltransferase;DNA-cytosine methyltransferase | DNA-Cytosines + S-adenosyl-L-methionine → 5-Methylcytosine-DNA + S-adenosyl-L-homocysteine + H+ | cytoplasm | 2.1.1.37 | KAI7845587.1 or KAI7845588.1 or KAI7837618.1 | -
tRNA (Gm18) 2'-O-methyltransferase | S-adenosyl-L-methionine + tRNA-guanosine18 → 2-O-Methylguanosine18 + S-adenosyl-L-homocysteine + H+ | cytoplasm | 2.1.1.34 | KAI7843715.1 | -
tRNA (guanine37-N1)-methyltransferase;tRNA m1G37 methyltransferase | Guanine37-in-tRNA + S-adenosyl-L-methionine → S-adenosyl-L-homocysteine + tRNA-Containing-N1-Methylguanine-37 + H+ | cytoplasm | 2.1.1.228 | KAI7840974.1 | -
tRNA (guanine26-N2)-dimethyltransferase | Guanine26-in-tRNA + 2 S-adenosyl-L-methionine → 2 S-adenosyl-L-homocysteine + tRNA-Containing-N2-dimethylguanine-26 + 2 H+ | cytoplasm | 2.1.1.216 | KAI7839006.1 | -
tricin synthase | tricetin + 2 S-adenosyl-L-methionine → 2 S-adenosyl-L-homocysteine + tricin + 2 H+ | cytoplasm | 2.1.1.175 | KAI7843197.1 | -
S-Adenosyl-L-methionine:carnosine N-methyltransferase | carnosine + S-adenosyl-L-methionine → S-adenosyl-L-homocysteine + anserine + H+ | cytoplasm | 2.1.1.22 | KAI7842414.1 | -
S-adenosyl-L-methionine:(E)-prop-1-ene-1,2,3-tricarboxylate | trans-aconitate + S-adenosyl-L-methionine → S-adenosyl-L-homocysteine + (E)-2-(methoxycarbonylmethyl)butenedioate | cytoplasm | 2.1.1.145 | KAI7845082.1 or KAI7839077.1 | -
RXN-18426 | S-adenosyl-L-methionine + (S)-reticuline → S-adenosyl-L-homocysteine + (S)-tembetarine + H+ | cytoplasm | 2.1.1.337 | KAI7836602.1 | -
tRXN_NADH_en_ch | NADH [endoplasmicReticulum] → NADH [chloroplast] | several | - | - | -
tRXN_PPI_en_cy | diphosphate [endoplasmicReticulum] → diphosphate [cytoplasm] | several | - | - | -
tRXN_HOMO-SER_mi_cy | L-homoserine [mitochondrion] → L-homoserine [cytoplasm] | several | - | - | -
tRXN_HOMO-SER_mi_ch | L-homoserine [mitochondrion] → L-homoserine [chloroplast] | several | - | - | -
tRXN_CARBON-DIOXIDE_th_en | CO2 [thylakoidPlastid] → CO2 [endoplasmicReticulum] | several | - | - | -
tRXN_PPI_ch_cy | diphosphate [chloroplast] → diphosphate [cytoplasm] | several | - | - | -
tRXN_ANTHRANILATE_ch_cy | anthranilate [chloroplast] → anthranilate [cytoplasm] | several | - | - | -
tRXN_PROTOPORPHYRINOGEN_th_ch | protoporphyrinogen IX [thylakoidPlastid] → protoporphyrinogen IX [chloroplast] | several | - | - | -
tRXN_AICAR_ch_mi | 5-amino-1-(5-phospho-D-ribosyl)imidazole-4-carboxamide [chloroplast] → 5-amino-1-(5-phospho-D-ribosyl)imidazole-4-carboxamide [mitochondrion] | several | - | - | -
tRXN_GLYCEROL-3P_mi_en | sn-glycerol 3-phosphate [mitochondrion] → sn-glycerol 3-phosphate [endoplasmicReticulum] | several | - | - | -
tRXN_NADP_th_en | NADP+ [thylakoidPlastid] → NADP+ [endoplasmicReticulum] | several | - | - | -
tRXN_DPG_ch_cy | 3-phospho-D-glyceroyl phosphate [chloroplast] → 3-phospho-D-glyceroyl phosphate [cytoplasm] | several | - | - | -
tRXN_CMP_en_cy | CMP [endoplasmicReticulum] → CMP [cytoplasm] | several | - | - | -
tRXN_OXYGEN-MOLECULE_ex_en | oxygen [extracellular] → oxygen [endoplasmicReticulum] | several | - | - | -
tRXN_AMP_en_cy | AMP [endoplasmicReticulum] → AMP [cytoplasm] | several | - | - | -
tRXN_SO3_mi_cy | sulfite [mitochondrion] → sulfite [cytoplasm] | several | - | - | -
tRXN_SO3_mi_ch | sulfite [mitochondrion] → sulfite [chloroplast] | several | - | - | -
tRXN_DELTA3-ISOPENTENYL-PP_cy_th | isopentenyl diphosphate [cytoplasm] → isopentenyl diphosphate [thylakoidPlastid] | several | - | - | -
tRXN_CTP_cy_en | CTP [cytoplasm] → CTP [endoplasmicReticulum] | several | - | - | -
tRXN_CTP_cy_ch | CTP [cytoplasm] → CTP [chloroplast] | several | - | - | -
tRXN_CTP_cy_mi | CTP [cytoplasm] → CTP [mitochondrion] | several | - | - | -
tRXN_IMP_mi_cy | IMP [mitochondrion] → IMP [cytoplasm] | several | - | - | -
tRXN_PROTOPORPHYRIN_IX_ch_cy | protoporphyrin IX [chloroplast] → protoporphyrin IX [cytoplasm] | several | - | - | -
tRXN_O-PHOSPHO-L-HOMOSERINE_ch_cy | O-phospho-L-homoserine [chloroplast] → O-phospho-L-homoserine [cytoplasm] | several | - | - | -
tRXN_L-DELTA1-PYRROLINE_5-CARBOXYLATE_mi_cy | (S)-1-pyrroline-5-carboxylate [mitochondrion] → (S)-1-pyrroline-5-carboxylate [cytoplasm] | several | - | - | -
tRXN_HYDROGEN-PEROXIDE_ch_cy | hydrogen peroxide [chloroplast] → hydrogen peroxide [cytoplasm] | several | - | - | -
tRXN_FUM_ch_mi | fumarate [chloroplast] → fumarate [mitochondrion] | several | - | - | -
tRXN_CPD1F-119_ch_en | lutein [chloroplast] → lutein [endoplasmicReticulum] | several | - | - | -
tRXN_CPD1F-119_ch_cy | lutein [chloroplast] → lutein [cytoplasm] | several | - | - | -
tRXN_P-RIBOSYL-4-SUCCCARB-AMINOIMIDAZOLE_cy_ch | 5'-phosphoribosyl-4-(N-succinocarboxamide)-5-aminoimidazole [cytoplasm] → 5'-phosphoribosyl-4-(N-succinocarboxamide)-5-aminoimidazole [chloroplast] | several | - | - | -
tRXN_2-KETO-3-METHYL-VALERATE_ch_cy | (S)-3-methyl-2-oxopentanoate [chloroplast] → (S)-3-methyl-2-oxopentanoate [cytoplasm] | several | - | - | -